A KEGG organism pathway
Organism: Agrobacterium arsenijevicii (Prokaryotes > Bacteria > Alphaproteobacteria > Agrobacterium)
Derived from the reference map by orthology, which does not show that the pathway is active here.
Only part of this genome's gene assignments is listed here.

## Genes
ligD (AB1J11_020325): bifunctional non-homologous end joining protein LigD [K01971; EC 6.5.1.1]
ligD (AB1J11_028315): bifunctional non-homologous end joining protein LigD [K01971; EC 6.5.1.1]
ligD (AB1J11_028545): bifunctional non-homologous end joining protein LigD [K01971; EC 6.5.1.1]

Name of this pathway: Non-homologous end-joining - Agrobacterium arsenijevicii
KEGG pathway aars03450
Class: Genetic Information Processing > Replication and repair

Nonhomologous end joining (NHEJ) eliminates DNA double-strand breaks (DSBs) by direct ligation. NHEJ involves binding of the KU heterodimer to double-stranded DNA ends, recruitment of DNA-PKcs (MRX complex in yeast), processing of ends, and recruitment of the DNA ligase IV (LIG4)-XRCC4 complex, which brings about ligation. A recent study shows that bacteria accomplish NHEJ using just two proteins (Ku and DNA ligase), whereas eukaryotes require many factors. NHEJ repairs DSBs at all stages of the cell cycle, bringing about the ligation of two DNA DSBs without the need for sequence homology, and so is error-prone.
